# Propanoate metabolism - Shewanella psychropiezotolerans
KEGG pathway spsh00640
Organism: Shewanella psychropiezotolerans (Prokaryotes > Bacteria > other Gammaproteobacteria > Shewanella)
Genes are placed on KEGG's reference pathway by orthology. The organism may not use every step.
Only part of this genome's gene assignments is listed here.
Class: Metabolism > Carbohydrate metabolism

## Reactions
* Propenoyl-CoA <=> 3-Hydroxypropionyl-CoA. 3-Hydroxypropionyl-CoA <=> Propenoyl-CoA + H2O (R03045, EC 4.2.1.17). Catalysed by 3-hydroxyacyl-CoA dehydrogenase / enoyl-CoA hydratase / 3-hydroxybutyryl-CoA epimerase: fadJ (FM037_18595); 3-hydroxyacyl-CoA dehydrogenase / enoyl-CoA hydratase / 3-hydroxybutyryl-CoA epimerase / enoyl-CoA isomerase: fadB (FM037_00115).
* 3-Oxopropanoate => Acetyl-CoA. 3-Oxopropanoate + CoA + NAD+ <=> Acetyl-CoA + CO2 + NADH + H+ (R00705, EC 1.2.1.18, 1.2.1.27). Catalysed by malonate-semialdehyde dehydrogenase (acetylating) / methylmalonate-semialdehyde dehydrogenase: FM037_05715, FM037_19760.
* 3-Oxopropanoate => Acetyl-CoA. 3-Oxopropanoate + CoA + NADP+ <=> Acetyl-CoA + CO2 + NADPH + H+ (R00706, EC 1.2.1.18). Catalysed by malonate-semialdehyde dehydrogenase (acetylating) / methylmalonate-semialdehyde dehydrogenase: FM037_05715, FM037_19760.
* Oxaloacetate + Propanoyl-CoA <=> 2-Methylcitrate. 2-Methylcitrate + CoA <=> Propanoyl-CoA + Oxaloacetate + H2O (R00931, EC 2.3.3.5). Catalysed by 2-methylcitrate synthase: prpC (FM037_19685).
* 2-Methylcitrate => 2-Methyl-trans-aconitate. 2-Methylcitrate <=> 2-Methyl-trans-aconitate + H2O (R11263, EC 4.2.1.117). Catalysed by 2-methylcitrate dehydratase (2-methyl-trans-aconitate forming): acnD (FM037_19680).
* (Z)-But-2-ene-1,2,3-tricarboxylate <=> (2S,3R)-3-Hydroxybutane-1,2,3-tricarboxylate. (2S,3R)-3-Hydroxybutane-1,2,3-tricarboxylate <=> (Z)-But-2-ene-1,2,3-tricarboxylate + H2O (R04425, EC 4.2.1.99). Catalysed by aconitate hydratase 2 / 2-methylisocitrate dehydratase: acnB (FM037_01775).
* (2S,3R)-3-Hydroxybutane-1,2,3-tricarboxylate <=> Succinate. (2S,3R)-3-Hydroxybutane-1,2,3-tricarboxylate <=> Pyruvate + Succinate (R00409, EC 4.1.3.30). Catalysed by isocitrate/methylisocitrate lyase: FM037_13015; methylisocitrate lyase: prpB (FM037_19690).
* Propanoyl-CoA <=> Propionyladenylate. Propionyladenylate + CoA <=> AMP + Propanoyl-CoA (R00926, EC 6.2.1.1, 6.2.1.17). Catalysed by acetyl-CoA synthetase: acs (FM037_11915); propionyl-CoA synthetase: FM037_19925.
* Propionyladenylate <=> Propanoate. ATP + Propanoate <=> Diphosphate + Propionyladenylate (R01354, EC 6.2.1.1, 6.2.1.17). Catalysed by acetyl-CoA synthetase: acs; propionyl-CoA synthetase: FM037_19925.
* Propanoyl phosphate <=> Propanoyl-CoA. Propanoyl-CoA + Orthophosphate <=> Propanoyl phosphate + CoA (R00921, EC 2.3.1.8). Catalysed by phosphate acetyltransferase: FM037_10720.
* 2-Oxobutanoate <=> Propanoyl-CoA. 2-Oxobutanoate + CoA <=> Propanoyl-CoA + Formate (R06987, EC 2.3.1.54). Catalysed by formate C-acetyltransferase: pflB (FM037_10740).
* Thiamin diphosphate + 2-Oxobutanoate => 2-(alpha-Hydroxypropyl)thiamine diphosphate. 2-Oxobutanoate + Thiamin diphosphate <=> 2-(alpha-Hydroxypropyl)thiamine diphosphate + CO2 (R10996, EC 1.2.4.4). Catalysed by 2-oxoisovalerate dehydrogenase E1 component subunit alpha: FM037_13125; 2-oxoisovalerate dehydrogenase E1 component subunit beta: FM037_13130; 2-oxoisovalerate dehydrogenase E1 component: FM037_22870.
* 2-(alpha-Hydroxypropyl)thiamine diphosphate + Enzyme N6-(lipoyl)lysine <=> Enzyme N6-(S-propyldihydrolipoyl)lysine + Thiamin diphosphate (R10997, EC 1.2.4.4). Catalysed by 2-oxoisovalerate dehydrogenase E1 component subunit alpha: FM037_13125; 2-oxoisovalerate dehydrogenase E1 component subunit beta: FM037_13130; 2-oxoisovalerate dehydrogenase E1 component: FM037_22870.
* Enzyme N6-(S-propyldihydrolipoyl)lysine => Enzyme N6-(dihydrolipoyl)lysine + Propanoyl-CoA. Propanoyl-CoA + Enzyme N6-(dihydrolipoyl)lysine <=> CoA + Enzyme N6-(S-propyldihydrolipoyl)lysine (R10998, EC 2.3.1.168). Catalysed by 2-oxoisovalerate dehydrogenase E2 component (dihydrolipoyl transacylase): FM037_13135.
* Enzyme N6-(dihydrolipoyl)lysine => Enzyme N6-(lipoyl)lysine. Enzyme N6-(dihydrolipoyl)lysine + NAD+ <=> Enzyme N6-(lipoyl)lysine + NADH + H+ (R07618, EC 1.8.1.4). Catalysed by dihydrolipoyl dehydrogenase: lpdA (FM037_01750).
* Propanoate <=> Propanoyl phosphate. ATP + Propanoate <=> ADP + Propanoyl phosphate (R01353, EC 2.7.2.1). Catalysed by acetate kinase: FM037_10725.
* 3-Oxopropanoate <=> beta-Alanine. L-Alanine + 3-Oxopropanoate <=> Pyruvate + beta-Alanine (R00907, EC 2.6.1.18). Catalysed by beta-alanine--pyruvate transaminase: FM037_05720.
* beta-Alanine <=> 3-Oxopropanoate. beta-Alanine + 2-Oxoglutarate <=> 3-Oxopropanoate + L-Glutamate (R00908, EC 2.6.1.19). Catalysed by 4-aminobutyrate aminotransferase / (S)-3-amino-2-methylpropionate transaminase / 5-aminovalerate transaminase: gabT (FM037_04185).
* Acetyl-CoA => Malonyl-CoA. ATP + Acetyl-CoA + HCO3- <=> ADP + Orthophosphate + Malonyl-CoA (R00742, EC 6.4.1.2). Catalysed by acetyl-CoA carboxylase, biotin carboxylase subunit: accC (FM037_24750).
* Malonyl-CoA => Acetyl-CoA. Malonyl-CoA <=> Acetyl-CoA + CO2 (R00233, EC 4.1.1.9). Catalysed by malonyl-CoA decarboxylase: FM037_08900.
* (S)-Methylmalonate semialdehyde => Propanoyl-CoA. (S)-Methylmalonate semialdehyde + CoA + NAD+ <=> Propanoyl-CoA + CO2 + NADH + H+ (R00935, EC 1.2.1.27). Catalysed by malonate-semialdehyde dehydrogenase (acetylating) / methylmalonate-semialdehyde dehydrogenase: FM037_05715, FM037_19760.
* Succinate <=> Succinyl-CoA. ATP + Succinate + CoA <=> ADP + Orthophosphate + Succinyl-CoA (R00405, EC 6.2.1.5). Catalysed by succinyl-CoA synthetase alpha subunit: sucD (FM037_17770); succinyl-CoA synthetase beta subunit: sucC (FM037_17775).

## Modules complete in this genome
* Methylcitrate cycle (M00982)
